Organism: Homo sapiens

Components:
RPL19 (Large ribosomal subunit protein eL19, UniProt P84098)
OASL (2'-5'-oligoadenylate synthase-like protein, UniProt Q15646)

hu.MAP: huMAP3_00265.1
Evidence: machine learning method evidence used in automatic assertion (ECO:0008004)

Complex: Predicted complex OASL-RPL19
Complex Portal accession: CPX-18316